Organism: Allomeiothermus silvanus DSM 9946. Proteins placed by automatic annotation (unreviewed entries).

Sub-pathway: CoA from (R)-pantothenate
Step 1 of 5: pantothenate kinase (EC 2.7.1.33). Genes: coaX (Mesil_0359, D7BI26)
  (R)-pantothenate + ATP = (R)-4'-phosphopantothenate + ADP + H(+) [RHEA:16373]
Step 3 of 5: phosphopantothenoylcysteine decarboxylase (EC 4.1.1.36); phosphopantothenate--cysteine ligase (CTP) (EC 6.3.2.5). Genes: coaBC (Mesil_0360, D7BI27)
  N-[(R)-4-phosphopantothenoyl]-L-cysteine + H(+) = (R)-4'-phosphopantetheine + CO2 [RHEA:16793]
  (R)-4'-phosphopantothenate + L-cysteine + CTP = N-[(R)-4-phosphopantothenoyl]-L-cysteine + CMP + diphosphate + H(+) [RHEA:19397]
Step 4 of 5: pantetheine-phosphate adenylyltransferase (EC 2.7.7.3). Genes: coaD (Mesil_2081, D7BHA0)
  (R)-4'-phosphopantetheine + ATP + H(+) = 3'-dephospho-CoA + diphosphate [RHEA:19801]
Step 5 of 5: dephospho-CoA kinase (EC 2.7.1.24). Genes: coaE (Mesil_2215, D7BIA8)
  3'-dephospho-CoA + ATP = ADP + CoA + H(+) [RHEA:18245]

Pathway: coenzyme A biosynthesis (cofactor biosynthesis) in Allomeiothermus silvanus DSM 9946.
